Organism: Marchantia polymorpha
Source: MapMan bin assignment (PLAZA 5.0)

Genes assigned to this bin (6):
Mapoly0068s0056, Mapoly0001s0176, Mapoly0045s0145, Mapoly0112s0054, Mapoly0042s0120, Mapoly0045s0137

MapMan bin: Cell wall organisation > pectin > rhamnogalacturonan I > biosynthesis > beta-1,4-galactosyltransferase
Identifier: 21.3.2.1.3
Parent bin: Cell wall organisation > pectin > rhamnogalacturonan I > biosynthesis
